GMP biosynthesis in Labedaea rhizosphaerae

Class: Purine metabolism. Proteins placed by automatic annotation (unreviewed entries).

Sub-pathway: GMP from XMP (L-Gln route)
Step 1 of 1: GMP synthase (glutamine-hydrolyzing) (EC 6.3.5.2). Genes: guaA (EV186_1011824, A0A4R6SMV2)
  XMP + L-glutamine + ATP + H2O = GMP + L-glutamate + AMP + diphosphate + 2 H(+) [RHEA:11680]
